LPS O-antigen biosynthesis in Klebsiella pneumoniae subsp. pneumoniae HS11286

Class: Bacterial outer membrane biogenesis. Proteins placed by automatic annotation (unreviewed entries).

Member: dTDP-4-dehydrorhamnose reductase (EC 1.1.1.133). Genes: KPHS_35560 (A0A0H3H0K8)
  dTDP-beta-L-rhamnose + NADP(+) = dTDP-4-dehydro-beta-L-rhamnose + NADPH + H(+) [RHEA:21796]
Member: UDP-N-acetylglucosamine--undecaprenyl-phosphate N-acetylglucosaminephosphotransferase (EC 2.7.8.33). Genes: wecA (KPHS_01310, A0A0H3GPT7)
  di-trans,octa-cis-undecaprenyl phosphate + UDP-N-acetyl-alpha-D-glucosamine = N-acetyl-alpha-D-glucosaminyl-di-trans,octa-cis-undecaprenyl diphosphate + UMP [RHEA:28090]
